Gut microbiome atlas model msp_0322: D-Arginine and D-ornithine metabolism
Organism: unclassified Ruminococcus (metagenomic species pangenome msp_0322)
3 reactions.
The model file names no subsystems; reactions are grouped by the subsystem or pathway that their identifiers have in BiGG, VMH, KEGG or MetaCyc, so a group may be only a fragment of its pathway.

- H2O + NADP + 2,4-Diaminopentanoate ⇌ NADPH + NH3 + H+ + 2-Amino-4-oxopentanoate in the cytosol. D-threo-2,4-diaminopentanoate:NADP+ oxidoreductase(phosphorylating) (EC 1.2.1.12, 1.4.1.12), no gene assigned.
- D-Ornithine + 2-Oxo acid ⇌ H+ + 2-Oxo-5-aminovalerate + D-Amino acid in the cytosol. D-Ornithine:2-oxoglutarate aminotransferase (EC 2.6.1.21), no gene assigned.
- D-Arginine + 2-Oxo acid ⇌ H+ + 2-Oxo-5-guanidinopentanoate + D-Amino acid in the cytosol. D-Arginine:2-oxoglutarate aminotransferase (EC 2.6.1.21), no gene assigned.